Pathway: Biosynthesis of unsaturated fatty acids - Bradyrhizobium canariense
KEGG pathway bcan01040
Organism: Bradyrhizobium canariense (Prokaryotes > Bacteria > Alphaproteobacteria > Bradyrhizobium)
Derived from the reference map by orthology, which does not show that the pathway is active here.
Class: Metabolism > Lipid metabolism

[Reactions]
Palmitoyl-CoA => Hexadecanoic acid. Palmitoyl-CoA + H2O <=> CoA + Hexadecanoic acid (R01274, EC 3.1.2.2, 3.1.2.20, 3.1.2.-). Catalysed by acyl-CoA thioesterase I: BcanWSM471_02030; acyl-CoA thioesterase II: tesB (BcanWSM471_01345), BcanWSM471_08255; acyl-CoA thioesterase: BcanWSM471_11195.
Stearoyl-CoA => Oleoyl-CoA. Stearoyl-CoA + 2 Ferrocytochrome b5 + Oxygen + 2 H+ <=> Oleoyl-CoA + 2 Ferricytochrome b5 + 2 H2O (R02222, EC 1.14.19.1). Catalysed by stearoyl-CoA desaturase (Delta-9 desaturase): BcanWSM471_18545, BcanWSM471_28945, BcanWSM471_31230.
Palmitoyl-CoA => Palmitoleoyl-CoA. Palmitoyl-CoA + 2 Ferrocytochrome b5 + Oxygen + 2 H+ <=> Palmitoleoyl-CoA + 2 Ferricytochrome b5 + 2 H2O (R12173, EC 1.14.19.1). Catalysed by stearoyl-CoA desaturase (Delta-9 desaturase): BcanWSM471_18545, BcanWSM471_28945, BcanWSM471_31230.
